# GABAergic synapse - Mus musculus (house mouse)
KEGG pathway mmu04727
Organism: Mus musculus (house mouse) (Eukaryotes > Animals > Mammals > Rodents)
Class: Organismal Systems > Nervous system

Gamma aminobutyric acid (GABA) is the most abundant inhibitory neurotransmitter in the mammalian central nervous system (CNS). When released in the synaptic cleft, GABA binds to three major classes of receptors: GABAA, GABAB, and GABAC receptors. GABAA and GABAC receptors are ionotropic and mediate fast GABA responses by triggering chloride channel openings, while GABAB receptors are metabotropic and mediate slower GABA responses by activating G-proteins and influencing second messenger systems. GABAA receptors, the major sites for fast inhibitory neurotransmission in the CNS, are regulated by phosphorylation mechanisms, affecting both their functional properties and their cell surface mobility and trafficking. GABA release by the presynaptic terminal is negatively regulated by GABAB autoreceptors, and is cleared from the extracellular space by GABA transporters (GATs) located either on the presynaptic terminal or neighboring glial cells.

Interactions and regulation
* Key: -> activation, -| inhibition, => induced expression, =| repressed expression, --- binding, -+- dissociation, ..> indirect effect, -/- lost interaction, ... state change.
* Trak2 --- Gabra5 group (Gabra5, Gabra1, Gabra2, Gabra3, Gabra4, Gabra6, Gabrb1, Gabrb2, Gabrb3, Gabrd, Gabre, Gabrg1, Gabrg2, Gabrg3, Gabrp, Gabrq)
* Gabra5 group --- Plcl1
* Gabra5 group --- Hap1
* Gabarap/Gabarapl1/Gabarapl2 --- Gabra5 group
* Gabra5 group --- Nsf
* 4-Aminobutanoate -> Gabbr2/Gabbr1; Gabra5 group; Gabrr1/Gabrr2/Gabrr3
* Gabbr2/Gabbr1 -> Gng14 group (Gng14, Gnai1, Gnai2, Gnai3, Gnao1, Gnb1, Gnb2, Gnb3, Gnb4, Gnb5, Gngt1, Gng10, Gng12, Gng2, Gng3, Gng4, Gng5, Gng7, Gng8, Gngt2, Gng13, Gng11)
* Gng14 group -| Adcy4 group (Adcy4, Adcy3, Adcy6, Adcy7, Adcy8, Adcy9, Adcy2, Adcy5, Adcy1); Cacna1a/Cacna1b
* Adcy4 group -> 3',5'-Cyclic AMP
* 3',5'-Cyclic AMP -> Prkaca/Prkacb
* Gabra5 group --- Gphn
* Gng14 group -> Kcnj6
* Gng14 group -| Cacna1a group (Cacna1a, Cacna1b, Cacna1c, Cacna1d, Cacna1s, Cacna1f)

Genes
* Gng5c (100043318): G protein subunit gamma 5C [K04542]
* Gng14 (100503710): putative guanine nucleotide-binding protein G(I)/G(S)/G(O) subunit gamma-14 [K04347]
* Gm3785 (102633809): guanine nucleotide-binding protein G(I)/G(S)/G(O) subunit gamma-5 [K04542]
* Adcy4 (104110): adenylate cyclase type 4 [K08044; EC 4.6.1.1]
* Adcy3 (104111): adenylate cyclase type 3 isoform 1 [K08043; EC 4.6.1.1]
* Slc38a1 (105727): sodium-coupled neutral amino acid symporter 1 [K14990]
* Gabra5 (110886): gamma-aminobutyric acid receptor subunit alpha-5 precursor [K05175]
* Adcy6 (11512): adenylate cyclase type 6 isoform 2 [K08046; EC 4.6.1.1]
* Adcy7 (11513): adenylate cyclase type 7 [K08047; EC 4.6.1.1]
* Adcy8 (11514): adenylate cyclase type 8 isoform 1 [K08048; EC 4.6.1.1]
* Adcy9 (11515): adenylate cyclase type 9 isoform 1 [K08049; EC 4.6.1.1]
* Cacna1a (12286): voltage-dependent P/Q-type calcium channel subunit alpha-1A isoform 1 [K04344]
* Cacna1b (12287): voltage-dependent N-type calcium channel subunit alpha-1B isoform 1 [K04849]
* Cacna1c (12288): voltage-dependent L-type calcium channel subunit alpha-1C isoform 2 [K04850]
* Cacna1d (12289): voltage-dependent L-type calcium channel subunit alpha-1D isoform 3 [K04851]
* Cacna1s (12292): voltage-dependent L-type calcium channel subunit alpha-1S isoform 2 [K04857]
* Gabra1 (14394): gamma-aminobutyric acid receptor subunit alpha-1 precursor [K05175]
* Gabra2 (14395): gamma-aminobutyric acid receptor subunit alpha-2 precursor [K05175]
* Gabra3 (14396): gamma-aminobutyric acid receptor subunit alpha-3 isoform 1 precursor [K05175]
* Gabra4 (14397): gamma-aminobutyric acid receptor subunit alpha-4 isoform 2 precursor [K05175]
* Gabra6 (14399): gamma-aminobutyric acid receptor subunit alpha-6 isoform 1 precursor [K05175]
* Gabrb1 (14400): gamma-aminobutyric acid receptor subunit beta-1 isoform 1 precursor [K05181]
* Gabrb2 (14401): gamma-aminobutyric acid receptor subunit beta-2 isoform 1 precursor [K05181]
* Gabrb3 (14402): gamma-aminobutyric acid receptor subunit beta-3 isoform a precursor [K05181]
* Gabrd (14403): gamma-aminobutyric acid receptor subunit delta isoform 1 precursor [K05184]
* Gabre (14404): gamma-aminobutyric acid receptor subunit epsilon precursor [K05185]
* Gabrg1 (14405): gamma-aminobutyric acid receptor subunit gamma-1 isoform 1 precursor [K05186]
* Gabrg2 (14406): gamma-aminobutyric acid receptor subunit gamma-2 isoform 1 precursor [K05186]
* Gabrg3 (14407): gamma-aminobutyric acid receptor subunit gamma-3 precursor [K05186]
* Gabrr1 (14408): gamma-aminobutyric acid receptor subunit rho-1 precursor [K05190]
* Gabrr2 (14409): gamma-aminobutyric acid receptor subunit rho-2 isoform 2 [K05190]
* Slc6a12 (14411): sodium- and chloride-dependent betaine transporter isoform 2 [K05045]
* Slc6a13 (14412): sodium- and chloride-dependent GABA transporter 2 isoform a [K05046]
* Gad1 (14415): glutamate decarboxylase 1 isoform GAD67 [K01580; EC 4.1.1.15]
* Gad2 (14417): glutamate decarboxylase 2 [K01580; EC 4.1.1.15]
* Glul (14645): glutamine synthetase [K01915; EC 6.3.1.2]
* Gls (14660): glutaminase kidney isoform, mitochondrial isoform 1 [K01425; EC 3.5.1.2]
* Gnai1 (14677): guanine nucleotide-binding protein G(i) subunit alpha-1 [K04630]
* Gnai2 (14678): guanine nucleotide-binding protein G(i) subunit alpha-2 [K04630]
* Gnai3 (14679): guanine nucleotide-binding protein G(i) subunit alpha-3 [K04630]
* Gnao1 (14681): guanine nucleotide-binding protein G(o) subunit alpha isoform B [K04534]
* Gnb1 (14688): guanine nucleotide-binding protein G(I)/G(S)/G(T) subunit beta-1 [K04536]
* Gnb2 (14693): guanine nucleotide-binding protein G(I)/G(S)/G(T) subunit beta-2 [K04537]
* Gnb3 (14695): guanine nucleotide-binding protein G(I)/G(S)/G(T) subunit beta-3 [K07825]
* Gnb4 (14696): guanine nucleotide-binding protein subunit beta-4 isoform 1 [K04538]
* Gnb5 (14697): guanine nucleotide-binding protein subunit beta-5 isoform 1 [K04539]
* Gngt1 (14699): guanine nucleotide-binding protein G(T) subunit gamma-T1 [K04548]
* Gng10 (14700): guanine nucleotide-binding protein G(I)/G(S)/G(O) subunit gamma-10 [K04545]
* Gng12 (14701): guanine nucleotide-binding protein G(I)/G(S)/G(O) subunit gamma-12 [K04347]
* Gng2 (14702): guanine nucleotide-binding protein G(I)/G(S)/G(O) subunit gamma-2 [K07826]
* Gng3 (14704): guanine nucleotide-binding protein G(I)/G(S)/G(O) subunit gamma-3 [K04540]
* Gng4 (14706): guanine nucleotide-binding protein G(I)/G(S)/G(O) subunit gamma-4 precursor [K04541]
* Gng5 (14707): guanine nucleotide-binding protein G(I)/G(S)/G(O) subunit gamma-5 [K04542]
* Gng7 (14708): guanine nucleotide-binding protein G(I)/G(S)/G(O) subunit gamma-7 [K04543]
* Gng8 (14709): guanine nucleotide-binding protein G(I)/G(S)/G(O) subunit gamma-8 [K04544]
* Gngt2 (14710): guanine nucleotide-binding protein G(I)/G(S)/G(O) subunit gamma-T2 [K04549]
* Hap1 (15114): huntingtin-associated protein 1 isoform B [K04647]
* Kcnj6 (16522): G protein-activated inward rectifier potassium channel 2 isoform Girk2-1 [K05000]
* Nsf (18195): vesicle-fusing ATPase [K06027; EC 3.6.4.6]
* Prkaca (18747): cAMP-dependent protein kinase catalytic subunit alpha isoform 1 [K04345; EC 2.7.11.11]
* Prkacb (18749): cAMP-dependent protein kinase catalytic subunit beta isoform 1 [K04345; EC 2.7.11.11]
* Prkca (18750): protein kinase C alpha type [K02677; EC 2.7.11.13]
* Prkcb (18751): protein kinase C beta type isoform 2 [K02677, K19662; EC 2.7.11.13, 2.7.11.13]
* Prkcg (18752): protein kinase C gamma type isoform 1 [K19663; EC 2.7.11.13]
* Src (20779): proto-oncogene tyrosine-protein kinase Src isoform 2 [K05704; EC 2.7.10.2]
* Slc38a5 (209837): sodium-coupled neutral amino acid transporter 5 [K14992]
* Adcy2 (210044): adenylate cyclase type 2 [K08042; EC 4.6.1.1]
* Gls2 (216456): glutaminase liver isoform, mitochondrial isoform 1 precursor [K01425; EC 3.5.1.2]
* Gabrp (216643): gamma-aminobutyric acid receptor subunit pi precursor [K05189]
* Slc32a1 (22348): vesicular inhibitory amino acid transporter [K15015]
* Adcy5 (224129): adenylate cyclase type 5 isoform 1 [K08045; EC 4.6.1.1]
* Plcl1 (227120): inactive phospholipase C-like protein 1 [K15375]
* Slc6a1 (232333): sodium- and chloride-dependent GABA transporter 1 [K05034]
* Gabbr2 (242425): gamma-aminobutyric acid type B receptor subunit 2 precursor [K04615]
* Slc6a11 (243616): sodium- and chloride-dependent GABA transporter 3 [K05044]
* Gphn (268566): gephyrin isoform 2 [K15376; EC 2.10.1.1, 2.7.7.75]
* Abat (268860): 4-aminobutyrate aminotransferase, mitochondrial isoform 1 precursor [K13524; EC 2.6.1.19, 2.6.1.22]
* Gabrr3 (328699): gamma-aminobutyric acid receptor subunit rho-3 precursor [K05190]
* Adcy1 (432530): adenylate cyclase type 1 [K08041; EC 4.6.1.1]
* Gabbr1 (54393): gamma-aminobutyric acid type B receptor subunit 1 isoform 1 precursor [K04615]
* Cacna1f (54652): voltage-dependent L-type calcium channel subunit alpha-1F [K04853]
* Gabarap (56486): gamma-aminobutyric acid receptor-associated protein [K08341]
* Slc12a5 (57138): solute carrier family 12 member 5 isoform 1 [K23967]
* Gabrq (57249): gamma-aminobutyric acid receptor subunit theta isoform b precursor [K05192]
* Gabarapl1 (57436): gamma-aminobutyric acid receptor-associated protein-like 1 [K08341]
* Gng13 (64337): guanine nucleotide-binding protein G(I)/G(S)/G(O) subunit gamma-13 [K04547]
* Gng11 (66066): guanine nucleotide-binding protein G(I)/G(S)/G(O) subunit gamma-11 [K04546]
* Slc38a2 (67760): sodium-coupled neutral amino acid symporter 2 isoform 1 [K14207]
* Trak2 (70827): trafficking kinesin-binding protein 2 [K15374]
* Slc38a3 (76257): sodium-coupled neutral amino acid transporter 3 [K13576]
* Gabarapl2 (93739): gamma-aminobutyric acid receptor-associated protein-like 2 [K08341]

Compounds on the reference map, across all species
L-Glutamate; 2-Oxoglutarate; Succinate; L-Glutamine; Calcium cation; Potassium cation; 4-Aminobutanoate; 3',5'-Cyclic AMP; Cl-

Related pathways
* Citrate cycle (TCA cycle); Alanine, aspartate and glutamate metabolism; Endocytosis; Synaptic vesicle cycle

References
* Davis KL et al. Neuropsychopharmacology: The fifth generation of progress Lippincott Williams & Wikins (2002) doi:10.1002/hup.431
* Farrant M and Kaila K. The cellular, molecular and ionic basis of GABA(A) receptor signalling. Prog Brain Res 160:59-87 (2007) doi:10.1016/S0079-6123(06)60005-8
* Ben-Ari Y et al. GABAA, NMDA and AMPA receptors: a developmentally regulated 'menage a trois'. Trends Neurosci 20:523-9 (1997) PMID:9364667
* Pinard A et al. GABAB receptors: physiological functions and mechanisms of diversity. Adv Pharmacol 58:231-55 (2010) doi:10.1016/S1054-3589(10)58010-4
* Chalifoux JR and Carter AG. GABAB receptor modulation of synaptic function. Curr Opin Neurobiol 21:339-44 (2011) doi:10.1016/j.conb.2011.02.004
* Padgett CL and Slesinger PA. GABAB receptor coupling to G-proteins and ion channels. Adv Pharmacol 58:123-47 (2010) doi:10.1016/S1054-3589(10)58006-2
* Emson PC. GABA(B) receptors: structure and function. Prog Brain Res 160:43-57 (2007) doi:10.1016/S0079-6123(06)60004-6
* Kornau HC. GABA(B) receptors and synaptic modulation. Cell Tissue Res 326:517-33 (2006) doi:10.1007/s00441-006-0264-7
* Jacob TC et al. GABA(A) receptor trafficking and its role in the dynamic modulation of neuronal inhibition. Nat Rev Neurosci 9:331-43 (2008) doi:10.1038/nrn2370
* Kneussel M. Dynamic regulation of GABA(A) receptors at synaptic sites. Brain Res Brain Res Rev 39:74-83 (2002) doi:10.1016/S0165-0173(02)00159-5
* Luscher B et al. GABAA receptor trafficking-mediated plasticity of inhibitory synapses. Neuron 70:385-409 (2011) doi:10.1016/j.neuron.2011.03.024
* Arancibia-Carcamo IL and Kittler JT. Regulation of GABA(A) receptor membrane trafficking and synaptic localization. Pharmacol Ther 123:17-31 (2009) doi:10.1016/j.pharmthera.2009.03.012
* Bak LK et al. The glutamate/GABA-glutamine cycle: aspects of transport, neurotransmitter homeostasis and ammonia transfer. J Neurochem 98:641-53 (2006) doi:10.1111/j.1471-4159.2006.03913.x
* Conti F et al. GABA transporters in the mammalian cerebral cortex: localization, development and pathological implications. Brain Res Brain Res Rev 45:196-212 (2004) doi:10.1016/j.brainresrev.2004.03.003
* Brambilla P et al. GABAergic dysfunction in mood disorders. Mol Psychiatry 8:721-37, 715 (2003) doi:10.1038/sj.mp.4001362
* Chebib M and Johnston GA. GABA-Activated ligand gated ion channels: medicinal chemistry and molecular biology. J Med Chem 43:1427-47 (2000) doi:10.1021/jm9904349
